Peptidoglycan recycling in Methylobacterium gossipiicola

Class: Cell wall biogenesis. Proteins placed by automatic annotation (unreviewed entries).

Member: anhydro-N-acetylmuramic acid kinase (EC 2.7.1.170). Genes: anmK (SAMN05192565_104100, A0A1I2SE29)
  1,6-anhydro-N-acetyl-beta-muramate + ATP + H2O = N-acetyl-D-muramate 6-phosphate + ADP + H(+) [RHEA:24952]
